Organism: Thermococcus barossii. Proteins placed by automatic annotation (unreviewed entries).

Sub-pathway: UDP from UMP (UMPK route)
Step 1 of 1: UMP kinase (EC 2.7.4.22). Genes: pyrH (A3L01_07445, A0A2Z2MKC5)
  UMP + ATP = UDP + ADP [RHEA:24400]

Sub-pathway: CTP from UDP
Step 2 of 2: CTP synthase (glutamine hydrolyzing) (EC 6.3.4.2). Genes: pyrG (A3L01_02465, A0A2Z2MFJ9)
  UTP + L-glutamine + ATP + H2O = CTP + L-glutamate + ADP + phosphate + 2 H(+) [RHEA:26426]
  UTP + NH4(+) + ATP = CTP + ADP + phosphate + 2 H(+) [RHEA:16597]
  L-glutamine + H2O = L-glutamate + NH4(+) [RHEA:15889]

Pathway: CTP biosynthesis via de novo pathway (pyrimidine metabolism) in Thermococcus barossii.
